L-arginine biosynthesis in Microbacterium hominis

Class: Amino-acid biosynthesis. Proteins placed by automatic annotation (unreviewed entries).

Sub-pathway: N(2)-acetyl-L-ornithine from L-glutamate
Step 1 of 4: amino-acid N-acetyltransferase (EC 2.3.1.1); glutamate N-acetyltransferase (EC 2.3.1.35). Genes: argJ (RM52_12770, A0A0B4DQG2), argJ (HQM25_10670, A0A7D4PUI2)
  L-glutamate + acetyl-CoA = N-acetyl-L-glutamate + CoA + H(+) [RHEA:24292]
  N(2)-acetyl-L-ornithine + L-glutamate = N-acetyl-L-glutamate + L-ornithine [RHEA:15349]
Step 2 of 4: acetylglutamate kinase (EC 2.7.2.8). Genes: argB (RM52_12775, A0A0B4C635), argB (HQM25_10665, A0A7D4Q1E9)
  N-acetyl-L-glutamate + ATP = N-acetyl-L-glutamyl 5-phosphate + ADP [RHEA:14629]
Step 3 of 4: N-acetyl-gamma-glutamyl-phosphate reductase (EC 1.2.1.38). Genes: argC (RM52_12765, A0A0B4CJ32), argC (HQM25_10675, A0A7D4PVF5)
  N-acetyl-L-glutamate 5-semialdehyde + phosphate + NADP(+) = N-acetyl-L-glutamyl 5-phosphate + NADPH + H(+) [RHEA:21588]
Step 4 of 4: acetylornithine transaminase (EC 2.6.1.11). Genes: argD (RM52_12780, A0A0B4DQH7), argD (HQM25_10660, A0A7D4Q2Z8)
  N(2)-acetyl-L-ornithine + 2-oxoglutarate = N-acetyl-L-glutamate 5-semialdehyde + L-glutamate [RHEA:18049]

Sub-pathway: carbamoyl phosphate from bicarbonate
Step 1 of 1: carbamoyl-phosphate synthase (glutamine-hydrolyzing) (EC 6.3.5.5). Genes: carA (HQM25_09090, A0A7D4Q817)
  hydrogencarbonate + L-glutamine + 2 ATP + H2O = carbamoyl phosphate + L-glutamate + 2 ADP + phosphate + 2 H(+) [RHEA:18633]
  L-glutamine + H2O = L-glutamate + NH4(+) [RHEA:15889]
Step 1 of 1: carbamoyl-phosphate synthase (glutamine-hydrolyzing) (EC 6.3.5.5); carbamoyl-phosphate synthase (ammonia) (EC 6.3.4.16). Genes: carB (RM52_10025, A0A0B4CLJ6), carB (HQM25_09095, A0A7D4TFM5)
  hydrogencarbonate + L-glutamine + 2 ATP + H2O = carbamoyl phosphate + L-glutamate + 2 ADP + phosphate + 2 H(+) [RHEA:18633]
  hydrogencarbonate + NH4(+) + 2 ATP = carbamoyl phosphate + 2 ADP + phosphate + 2 H(+) [RHEA:18029]

Sub-pathway: L-arginine from L-ornithine and carbamoyl phosphate
Step 2 of 3: argininosuccinate synthase (EC 6.3.4.5). Genes: argG (RM52_08030, A0A0B4CND7), argG (HQM25_00230, A0A7D4PZA3)
  L-citrulline + L-aspartate + ATP = 2-(N(omega)-L-arginino)succinate + AMP + diphosphate + H(+) [RHEA:10932]
Step 3 of 3: argininosuccinate lyase (EC 4.3.2.1). Genes: argH (RM52_12795, A0A0B4CJ36), argH (HQM25_10645, A0A7D4UGK1)
  2-(N(omega)-L-arginino)succinate = fumarate + L-arginine [RHEA:24020]
